Organism: Lolium perenne
Source: MapMan bin assignment (PLAZA 5.0)

Subgroup 1 (3):
V3.Lp_chr7_0.1G672, V3.Lp_chr7_0.1G1488, V3.Lp_chr3_0G10432

Subgroup 2 (1):
V3.Lp_chr7_0.1G6154

Arabinosyltransferase (1):
V3.Lp_chr4_0G16782

Arabinosyltransferase (2):
V3.Lp_chr4_0G17212, V3.Lp_chr2_0G5900

Subgroup 5 (7):
V3.Lp_chr2_0G10560, V3.Lp_chr2_0G10568, V3.Lp_chr4_0G3376, V3.Lp_chr4_0G3402, V3.Lp_chr4_0G7786, V3.Lp_chr5_0G2292, V3.Lp_chr7_0.1G7530

MapMan bin: Protein modification > glycosylation > O-linked glycosylation > hydroxyproline O-linked glycosylation
Identifier: 18.1.2.1
Parent bin: Protein modification > glycosylation > O-linked glycosylation
Child terms with annotated genes: Protein modification > glycosylation > O-linked glycosylation > hydroxyproline O-linked glycosylation > hydroxyproline-O-arabinosyltransferase (HPAT) (3); Protein modification > glycosylation > O-linked glycosylation > hydroxyproline O-linked glycosylation > hydroxyproline-O-galactosyltransferase (HPGT) (1); Protein modification > glycosylation > O-linked glycosylation > hydroxyproline O-linked glycosylation > arabinosyltransferase (XEG113) (1); Protein modification > glycosylation > O-linked glycosylation > hydroxyproline O-linked glycosylation > arabinosyltransferase (RRA) (2); Protein modification > glycosylation > O-linked glycosylation > hydroxyproline O-linked glycosylation > hydroxyproline-O-galactosyltransferase (GALT) (7)
